Pathway: Caprolactam degradation - Hafnia alvei
KEGG pathway hav00930
Organism: Hafnia alvei (Prokaryotes > Bacteria > Enterobacteria > Hafnia)
Genes are placed on KEGG's reference pathway by orthology. The organism may not use every step.
Only part of this genome's gene assignments is listed here.
Class: Metabolism > Xenobiotics biodegradation and metabolism

[Reactions]
- 5-Carboxy-2-pentenoyl-CoA => (3S)-3-Hydroxyadipyl-CoA. 5-Carboxy-2-pentenoyl-CoA + H2O <=> (3S)-3-Hydroxyadipyl-CoA (R06942, EC 4.2.1.17). Catalysed by enoyl-CoA hydratase: AT03_06010; 3-hydroxyacyl-CoA dehydrogenase / enoyl-CoA hydratase / 3-hydroxybutyryl-CoA epimerase: fadJ (AT03_15065); 3-hydroxyacyl-CoA dehydrogenase / enoyl-CoA hydratase / 3-hydroxybutyryl-CoA epimerase / enoyl-CoA isomerase: fadB (AT03_02115).
- (3S)-3-Hydroxyadipyl-CoA => 3-Oxoadipyl-CoA. (3S)-3-Hydroxyadipyl-CoA + NAD+ <=> 3-Oxoadipyl-CoA + NADH + H+ (R06941, EC 1.1.1.35). Catalysed by 3-hydroxyacyl-CoA dehydrogenase / enoyl-CoA hydratase / 3-hydroxybutyryl-CoA epimerase: fadJ; 3-hydroxyacyl-CoA dehydrogenase / enoyl-CoA hydratase / 3-hydroxybutyryl-CoA epimerase / enoyl-CoA isomerase: fadB.
